Siroheme biosynthesis in Vulcanibacillus modesticaldus

Class: Porphyrin-containing compound metabolism. Proteins placed by automatic annotation (unreviewed entries).

Sub-pathway: sirohydrochlorin from precorrin-2
Step 1 of 1: precorrin-2 dehydrogenase (EC 1.3.1.76). Genes: BHF71_03375 (A0A1D2YST7)
  precorrin-2 + NAD(+) = sirohydrochlorin + NADH + 2 H(+) [RHEA:15613]
